HPS3
Organism: Homo sapiens
Evidence: text mining, prediction, high-throughput screens or automatic expansion of pathway diagrams; not curated as such by hand
Identifier: Q969F9
Protein name: BLOC-2 complex member HPS3

Text-mined or predicted regulation:
HIF1A (Hypoxia-inducible factor 1-alpha) regulates transcription of HPS3 [PAZAR, DoRothEA confidence D; PMID 21447827]
Transcription factors without a cited paper, each regulates transcription of HPS3: CEBPA, CTCF, E2F4, ESR1, ETS1, FOXA1, GATA3, TFAP2C [PAZAR, DoRothEA confidence D]; E2F1, PAX5 [ENCODE-proximal]; ESR2, LYL1 [ReMap, DoRothEA confidence D]; MITF [HOCOMOCO, PAZAR, DoRothEA confidence C]; STAT1 [ARACNe-GTEx, PAZAR, DoRothEA confidence D]